Pathway: Glycosaminoglycan degradation - Trichogramma pretiosum
KEGG pathway tpre00531
Organism: Trichogramma pretiosum (Eukaryotes > Animals > Insects > Hymenoptera)
Derived from the reference map by orthology, which does not show that the pathway is active here.
Class: Metabolism > Glycan biosynthesis and metabolism

Heparan sulfate degradation (module M00078, partly present):
(1) Heparan sulfate <=> (GlcA)2 (GlcN)1 (GlcNAc)1 (LIdoA)1 (S)4. Heparan sulfate + H2O <=> Heparan sulfate + G13034 (R07811, EC 3.2.1.166). Catalysed by heparanase: 106659608.
(2) (GlcA)2 (GlcN)1 (GlcNAc)1 (LIdoA)1 (S)4 => (GlcA)2 (GlcN)1 (GlcNAc)1 (LIdoA)1 (S)3. G13034 + H2O <=> G13035 + Sulfate (R07812, EC 3.1.6.13). Catalysed by iduronate 2-sulfatase: Ids (106650519).
(3) (GlcA)2 (GlcN)1 (GlcNAc)1 (LIdoA)1 (S)3 => (GlcA)2 (GlcN)1 (GlcNAc)1 (S)3. Reaction R07813. No gene is listed for this step.
(4) (GlcA)2 (GlcN)1 (GlcNAc)1 (S)3 => (GlcA)2 (GlcN)1 (GlcNAc)1 (S)2. G13036 + H2O <=> G13037 + Sulfate (R07814, EC 3.10.1.1). Catalysed by N-sulfoglucosamine sulfohydrolase: Sgsh (106657700).
(5) (GlcA)2 (GlcN)1 (GlcNAc)1 (S)2 => (GlcA)2 (GlcNAc)2 (S)2. Acetyl-CoA + G13037 <=> CoA + G13038 (R07815, EC 2.3.1.78). Catalysed by heparan-alpha-glucosaminide N-acetyltransferase: 106657013, 106650608.
(6) (GlcA)2 (GlcNAc)2 (S)2 => (GlcA)2 (GlcNAc)1 (S)2. G13038 + H2O <=> G13039 + N-Acetyl-D-glucosamine (R07816, EC 3.2.1.50). Catalysed by alpha-N-acetylglucosaminidase: Naglu (106658840).
(7) (GlcA)2 (GlcNAc)1 (S)2 => (GlcA)2 (GlcNAc)1 (S)1. Reaction R07817. No gene is listed for this step.
(8) (GlcA)2 (GlcNAc)1 (S)1 => (GlcA)1 (GlcNAc)1 (S)1. G13040 + H2O <=> G09660 + D-Glucuronate (R07818, EC 3.2.1.31). Catalysed by beta-glucuronidase: 106656449, 106656451.
(9) (GlcA)1 (GlcNAc)1 (S)1 => (GlcA)1 (GlcNAc)1. G09660 + H2O <=> G02632 + Sulfate (R07819, EC 3.1.6.14). Catalysed by N-acetylglucosamine-6-sulfatase: 106653810.

Keratan sulfate degradation (module M00079, partly present):
(1) Keratan sulfate => (Gal)2 (GlcNAc)2 (S)3. Reaction R07805. No gene is listed for this step.
(2) (Gal)2 (GlcNAc)2 (S)3 => (Gal)2 (GlcNAc)2 (S)2. Reaction R07806. No gene is listed for this step.
(3) (Gal)2 (GlcNAc)2 (S)2 => (Gal)1 (GlcNAc)2 (S)2. G01977 + H2O <=> G13073 + D-Galactose (R07807, EC 3.2.1.23). Catalysed by beta-galactosidase: 106651812, 111693915.
(4) (Gal)1 (GlcNAc)2 (S)2 => (Gal)1 (GlcNAc)2 (S)1. G13073 + H2O <=> G13074 + Sulfate (R07808, EC 3.1.6.14). Catalysed by N-acetylglucosamine-6-sulfatase: 106653810.
(5) (Gal)1 (GlcNAc)2 (S)1 => (Gal)1 (GlcNAc)1 (S)1. G13074 + H2O <=> G01391 + N-Acetyl-D-glucosamine (R07809, EC 3.2.1.52). Catalysed by hexosaminidase: 106660595, 106653625, Hexo1 (106654384), 106656516.
* Alternative to steps 4-5: (Gal)1 (GlcNAc)2 (S)2 => (Gal)1 (GlcNAc)1 (S)1. G13073 + H2O <=> G01391 + N-Acetyl-D-glucosamine 6-sulfate (R07810, EC 3.2.1.52). Catalysed by hexosaminidase: 106660595, 106653625, Hexo1, 106656516.

Further reactions:
* (GalNAc)2 (GlcA)1 (LIdoA)1 (S)3 => (GalNAc)2 (GlcA)1 (LIdoA)1 (S)2. G13041 + H2O <=> G13042 + Sulfate (R07821, EC 3.1.6.13). Catalysed by iduronate 2-sulfatase: Ids.
* (GalNAc)2 (GlcA)1 (S)2 => (GalNAc)2 (GlcA)1 (S)1. G12336 + H2O <=> G13043 + Sulfate (R07823, EC 3.1.6.12). Catalysed by arylsulfatase B: 106649348, 106649349, 106649383, 111694152, 106653071, 106654388.
* (GlcA)2 (GlcNAc)2 => (GlcA)1 (GlcNAc)2. G00526 + H2O <=> G00711 + D-Glucuronate (R10830, EC 3.2.1.31). Catalysed by beta-glucuronidase: 106656449, 106656451.
